Organism: Davidia involucrata
Source: MapMan bin assignment (PLAZA 5.0)

Genes assigned to this bin (2):
- Dinv15193
- Dinv44302

MapMan bin: RNA biosynthesis > DNA-dependent RNA polymerase (Pol) complexes > Pol I-V shared regulatory components > subunit 9
Identifier: 15.1.6.7
Parent bin: RNA biosynthesis > DNA-dependent RNA polymerase (Pol) complexes > Pol I-V shared regulatory components
